Pathway: Proteasome - Ursus arctos (brown bear)
KEGG pathway uah03050
Organism: Ursus arctos (brown bear) (Eukaryotes > Animals > Mammals > Carnivora)
The steps and any description are KEGG's general ones. This genome's genes are matched to them by orthology.
Class: Genetic Information Processing > Folding, sorting and degradation

The proteasome is a protein-destroying apparatus involved in many essential cellular functions, such as regulation of cell cycle, cell differentiation, signal transduction pathways, antigen processing for appropriate immune responses, stress signaling, inflammatory responses, and apoptosis. It is capable of degrading a variety of cellular proteins in a rapid and timely fashion and most substrate proteins are modified by ubiquitin before their degradation by the proteasome. The proteasome is a large protein complex consisting of a proteolytic core called the 20S particle and ancillary factors that regulate its activity in various ways. The most common form is the 26S proteasome containing one 20S core particle and two 19S regulatory particles that enable the proteasome to degrade ubiquitinated proteins by an ATP-dependent mechanism. Another form is the immunoproteasome containing two 11S regulatory particles, PA28 alpha and PA28 beta, which are induced by interferon gamma under the conditions of intensified immune response. Other regulatory particles include PA28 gamma and PA200. Although PA28 gamma also belongs to a family of activators of the 20S proteasome, it is localized within the nucleus and forms a homoheptamer. PA28 gamma has been implicated in the regulation of cell cycle progression and apoptosis. PA200 has been identified as a large nuclear protein that stimulates proteasomal hydrolysis of peptides.

## Genes
* 113241205: proteasome subunit beta type-1-like [K02732; EC 3.4.25.1]
* PSMA3 (113242322): proteasome subunit alpha type-3 isoform X2 [K02727; EC 3.4.25.1]
* PSMC6 (113242371): 26S proteasome regulatory subunit 10B [K03064]
* PSMC4 (113243578): 26S proteasome regulatory subunit 6B [K03063]
* PSMD8 (113243618): 26S proteasome non-ATPase regulatory subunit 8 [K03031]
* PSMB8 (113243782): proteasome subunit beta type-8 isoform X1 [K02740; EC 3.4.25.1]
* PSMB9 (113243783): proteasome subunit beta type-9 [K02741; EC 3.4.25.1]
* PSMA5 (113244929): proteasome subunit alpha type-5 isoform X1 [K02729; EC 3.4.25.1]
* PSME4 (113245776): proteasome activator complex subunit 4 isoform X2 [K06699]
* PSME2 (113245988): proteasome activator complex subunit 2 [K06697]
* PSMB11 (113246044): proteasome subunit beta type-11 [K11598; EC 3.4.25.1]
* PSMB5 (113246085): proteasome subunit beta type-5 [K02737; EC 3.4.25.1]
* PSME1 (113246087): proteasome activator complex subunit 1 [K06696]
* PSMB4 (113246116): proteasome subunit beta type-4 [K02736; EC 3.4.25.1]
* PSMD4 (113246142): 26S proteasome non-ATPase regulatory subunit 4 isoform X2 [K03029]
* PSMA1 (113246264): proteasome subunit alpha type-1 isoform X1 [K02725; EC 3.4.25.1]
* PSMB1 (113247110): proteasome subunit beta type-1 [K02732; EC 3.4.25.1]
* 113247228: 26S proteasome regulatory subunit N7 [K03037]
* PSMD13 (113248771): 26S proteasome non-ATPase regulatory subunit 13 isoform X1 [K03039]
* PSMD1 (113250358): 26S proteasome non-ATPase regulatory subunit 1 isoform X1 [K03032]
* PSMD14 (113250841): 26S proteasome non-ATPase regulatory subunit 14 [K03030]
* POMP (113251215): proteasome maturation protein isoform X2 [K11599]
* PSMB10 (113252392): proteasome subunit beta type-10 [K02733; EC 3.4.25.1]
* PSMD7 (113252438): 26S proteasome non-ATPase regulatory subunit 7 [K03038]
* PSMA8 (113253189): proteasome subunit alpha-type 8 [K02731; EC 3.4.25.1]
* PSMD2 (113254324): 26S proteasome non-ATPase regulatory subunit 2 [K03028]
* IFNG (113256304): interferon gamma [K04687]
* PSMD6 (113257041): 26S proteasome non-ATPase regulatory subunit 6 [K03037]
* PSMA2 (113258057): proteasome subunit alpha type-2 [K02726; EC 3.4.25.1]
* PSMF1 (113258431): proteasome inhibitor PI31 subunit [K06700]
* PSMA7 (113258786): proteasome subunit alpha type-7 [K02731; EC 3.4.25.1]
* PSMC2 (113258947): 26S proteasome regulatory subunit 7 [K03061]
* SEM1 (113260424): 26S proteasome complex subunit SEM1 [K10881]
* SEM1 (113261105): 26S proteasome complex subunit SEM1 [K10881]
* PSMA4 (113263804): proteasome subunit alpha type-4 [K02728; EC 3.4.25.1]
* PSMC3 (113264959): 26S proteasome regulatory subunit 6A isoform X2 [K03065]
* PSMD12 (113265256): 26S proteasome non-ATPase regulatory subunit 12 [K03035]
* PSMC5 (113265286): 26S proteasome regulatory subunit 8 isoform X1 [K03066]
* PSME3 (113265395): proteasome activator complex subunit 3 [K06698]
* PSMD3 (113265502): 26S proteasome non-ATPase regulatory subunit 3 isoform X2 [K03033]
* PSMB3 (113265544): proteasome subunit beta type-3 [K02735; EC 3.4.25.1]
* PSMA6 (113266129): proteasome subunit alpha type-6 [K02730; EC 3.4.25.1]
* PSMB7 (113266397): proteasome subunit beta type-7 [K02739; EC 3.4.25.1]
* PSMD9 (113266933): 26S proteasome non-ATPase regulatory subunit 9 [K06693]
* PSMC1 (113267368): 26S proteasome regulatory subunit 4 [K03062]
* PSMB2 (113268305): proteasome subunit beta type-2 isoform X2 [K02734; EC 3.4.25.1]
* 113268661: proteasome activator subunit 3 (PA28 gamma) [K06698]
* PSMD11 (113268987): 26S proteasome non-ATPase regulatory subunit 11 isoform X1 [K03036]
* PSMB6 (113271086): proteasome subunit beta type-6 [K02738; EC 3.4.25.1]

## Related pathways
* Ubiquitin mediated proteolysis
